Hexose metabolism in Rhabdornis inornatus

Class: Carbohydrate metabolism. Proteins placed by automatic annotation (unreviewed entries).

Member: aldose 1-epimerase (EC 5.1.3.3). Genes: Galm (RHAINO_R07011, A0A7K9KWJ2)
  alpha-D-glucose = beta-D-glucose [RHEA:10264]
  alpha-D-galactose = beta-D-galactose [RHEA:28675]
Member: hexokinase (EC 2.7.1.1); glucokinase (EC 2.7.1.2). Genes: Gck (RHAINO_R06868, A0A7K9LFC2)
  D-glucose + ATP = D-glucose 6-phosphate + ADP + H(+) [RHEA:17825]
  a D-hexose + ATP = a D-hexose 6-phosphate + ADP + H(+) [RHEA:22740]
Member: hexokinase (EC 2.7.1.1); glucokinase (EC 2.7.1.2). Genes: Hk1 (RHAINO_R06162, A0A7K9LDV4), Hk2 (RHAINO_R10149, A0A7K9LLI4)
  D-glucose + ATP = D-glucose 6-phosphate + ADP + H(+) [RHEA:17825]
  a D-hexose + ATP = a D-hexose 6-phosphate + ADP + H(+) [RHEA:22740]
  D-fructose + ATP = D-fructose 6-phosphate + ADP + H(+) [RHEA:16125]
Member: hexokinase (EC 2.7.1.1); glucokinase (EC 2.7.1.2). Genes: Hk3 (RHAINO_R06191, A0A7K9LGE7)
  D-glucose + ATP = D-glucose 6-phosphate + ADP + H(+) [RHEA:17825]
  a D-hexose + ATP = a D-hexose 6-phosphate + ADP + H(+) [RHEA:22740]
  D-fructose + ATP = D-fructose 6-phosphate + ADP + H(+) [RHEA:16125]
  D-mannose + ATP = D-mannose 6-phosphate + ADP + H(+) [RHEA:11028]
